Organism: Haloferax marisrubri. Proteins placed by automatic annotation (unreviewed entries).

Sub-pathway: L-serine from 3-phospho-D-glycerate
Step 1 of 3: phosphoglycerate dehydrogenase (EC 1.1.1.95). Genes: AUR65_004255 (A0A2P4NVE3)
  (2R)-3-phosphoglycerate + NAD(+) = 3-phosphooxypyruvate + NADH + H(+) [RHEA:12641]

Not placed at a step:
Other members. Genes: serB (AUR65_004270, A0A2P4NV76)

Pathway: L-serine biosynthesis (amino-acid biosynthesis) in Haloferax marisrubri.
